Organism: Corchorus capsularis. Proteins placed by automatic annotation (unreviewed entries).

Member: diacylglycerol O-acyltransferase (EC 2.3.1.20); long-chain-alcohol O-fatty-acyltransferase (EC 2.3.1.75). Genes: CCACVL1_29720 (A0A1R3G0B6), CCACVL1_21881 (A0A1R3H1S0), CCACVL1_16981 (A0A1R3HV66), CCACVL1_08427 (A0A1R3J0N8), CCACVL1_08011 (A0A1R3J2T1)
  an acyl-CoA + a 1,2-diacyl-sn-glycerol = a triacyl-sn-glycerol + CoA [RHEA:10868]
  a long chain fatty alcohol + a fatty acyl-CoA = a long-chain alcohol wax ester + CoA [RHEA:38443]
Other members. Genes: CCACVL1_20658 (A0A1R3HA96)

Pathway: triacylglycerol biosynthesis (glycerolipid metabolism) in Corchorus capsularis.
